Hydroxycarboxylic acid-binding receptors

Organism: Canis familiaris
Source: Reactome R-CFA-3296197

Inferred computationally, by protein orthology, from the curated human pathway; names of forms and residue numbers follow that pathway's proteins.

Part of: Class A/1 (Rhodopsin-like receptors)

PMID: 21454438

Steps (the source gives no order):

Step 1. HCAR2 binds HCAR2 ligands
Inputs: HCAR2(1-363) [plasma membrane] + HCAR2 ligands [extracellular region]
Outputs: HCAR2:HCAR2 ligands [plasma membrane]
Where:
  HCAR2 ligands = any of 3-hydroxybutyric acid, NCA
  NCA = nicotinate
  HCAR2:HCAR2 ligands = complex of HCAR2 ligands, HCAR2(1-363)
PMID: 12522134, 15929991
Leads on, in another pathway, to: Liganded Gi-activating GPCRs bind inactive heterotrimeric G-protein Gi (in G alpha (i) signalling events)

Step 2. HCAR3 binds HCAR3 ligands
Inputs: HCAR2(1-387) [plasma membrane] + HCAR3 ligands [extracellular region]
Outputs: HCAR3:HCAR3 ligands [plasma membrane]
Where:
  HCAR3 ligands = any of 3-hydroxyoctanoic acid, NCA
  HCAR3:HCAR3 ligands = complex of HCAR2(1-387), HCAR3 ligands
PMID: 9510849, 12522134, 19561068, 11751554
Leads on, in another pathway, to: Liganded Gi-activating GPCRs bind inactive heterotrimeric G-protein Gi (in G alpha (i) signalling events)

Step 3. HCAR1 binds LACT
Inputs: LACT [extracellular region] + HCAR1 [plasma membrane]
Outputs: HCAR1:LACT [plasma membrane]
Where:
  LACT = (S)-lactic acid
  HCAR1:LACT = complex of LACT, HCAR1
PMID: 18952058, 19047060
Leads on, in another pathway, to: Liganded Gi-activating GPCRs bind inactive heterotrimeric G-protein Gi (in G alpha (i) signalling events)

Members (2): HCAR1, HCAR2